Organism: Manihot esculenta
Source: PlantRegMap
Method: promoter motif matches that lie in conserved elements or pass the FunTFBS conservation filter

Targets with a functional binding site (FunTFBS) (3):
Manes.04G061800, Manes.09G020000, Manes.14G031400

Targets with a motif in a conserved element (7):
Manes.01G145600, Manes.07G082300, Manes.01G223700, Manes.13G127100, Manes.S093300, Manes.04G047900, Manes.02G219300

Regulon: Manes.17G047500 targets
